A KEGG organism pathway
Organism: Fusobacterium animalis 7_1 (Prokaryotes > Bacteria > Fusobacteriota > Fusobacterium)
Projected from a reference pathway through KEGG orthologs, so not all of it need apply to this organism.

Reaction sequence 1 (genes listed for only part of it):
1. D-Glucose 1-phosphate => dTDP-glucose. Reaction R02328. No gene is listed for this step.
2. dTDP-glucose => dTDP-4-oxo-6-deoxy-D-glucose. dTDP-glucose <=> dTDP-4-oxo-6-deoxy-D-glucose + H2O (R06513, EC 4.2.1.46). Catalysed by dTDP-glucose 4,6-dehydratase: FSDG_01889.
3. dTDP-4-oxo-6-deoxy-D-glucose <=> dTDP-4-dehydro-beta-L-rhamnose (R06514, EC 5.1.3.13). Catalysed by dTDP-4-dehydrorhamnose 3,5-epimerase: FSDG_01864.
4. dTDP-4-dehydro-beta-L-rhamnose => dTDP-L-rhamnose. dTDP-L-rhamnose + NADP+ <=> dTDP-4-dehydro-beta-L-rhamnose + NADPH + H+ (R02777, EC 1.1.1.133). Catalysed by dTDP-4-dehydrorhamnose reductase: FSDG_01865.

Other genes on the map:
- FSDG_00159: hypothetical protein

This pathway is Polyketide sugar unit biosynthesis - Fusobacterium animalis 7_1.
KEGG pathway fne00523
Class: Metabolism > Metabolism of terpenoids and polyketides
